A KEGG organism pathway
Organism: Oncorhynchus masou masou (cherry salmon) (Eukaryotes > Animals > Fishes > other Teleostei)
The steps and any description are KEGG's general ones. This genome's genes are matched to them by orthology.

Genes
  135509604: proteasome subunit alpha type-1-like [K02725; EC 3.4.25.1]
  135550487: proteasome subunit alpha type-1-like [K02725; EC 3.4.25.1]
  135556666: proteasome subunit alpha type-1 [K02725; EC 3.4.25.1]
  135557833: proteasome subunit alpha type-1-like [K02725; EC 3.4.25.1]
  135521042: proteasome subunit alpha type-2-like [K02726; EC 3.4.25.1]
  135521044: proteasome subunit alpha type-2-like [K02726; EC 3.4.25.1]
  135549700: proteasome subunit alpha type-2 [K02726; EC 3.4.25.1]
  135551738: proteasome subunit alpha type-2-like [K02726; EC 3.4.25.1]
  135507973: proteasome subunit alpha type-3-like [K02727; EC 3.4.25.1]
  135525646: proteasome subunit alpha type-3 [K02727; EC 3.4.25.1]
  psma4 (135509677): (RefSeq) proteasome subunit alpha type-4 [K02728; EC 3.4.25.1]
  135555789: proteasome subunit alpha type-4 [K02728; EC 3.4.25.1]
  psma5 (135542014): (RefSeq) proteasome subunit alpha type-5 [K02729; EC 3.4.25.1]
  135506120: proteasome subunit alpha type-6-like isoform X1 [K02730; EC 3.4.25.1]
  135525695: proteasome subunit alpha type-6-like [K02730; EC 3.4.25.1]
  135546235: proteasome subunit alpha type-6-like [K02730; EC 3.4.25.1]
  135552720: proteasome subunit alpha type-6-like [K02730; EC 3.4.25.1]
  135557458: proteasome subunit alpha type-6 [K02730; EC 3.4.25.1]
  135504642: proteasome subunit alpha type-7-like [K02731; EC 3.4.25.1]
  135513078: proteasome subunit alpha type-7-like isoform X1 [K02731; EC 3.4.25.1]
  135513085: proteasome subunit alpha type-7-like [K02731; EC 3.4.25.1]
  135556242: proteasome subunit alpha type-7-like [K02731; EC 3.4.25.1]
  135558779: proteasome subunit alpha type-7 [K02731; EC 3.4.25.1]
  135511904: proteasome subunit beta type-1-like [K02732; EC 3.4.25.1]
  135523573: proteasome subunit beta type-1 [K02732; EC 3.4.25.1]
  psmb2 (135550046): (RefSeq) proteasome subunit beta type-2 [K02734; EC 3.4.25.1]
  135552304: proteasome subunit beta type-2-like [K02734; EC 3.4.25.1]
  135523221: proteasome subunit beta type-3 [K02735; EC 3.4.25.1]
  135538635: proteasome subunit beta type-3-like [K02735; EC 3.4.25.1]
  135549917: proteasome subunit beta type-4-like isoform X1 [K02736; EC 3.4.25.1]
  135552166: proteasome subunit beta type-4-like [K02736; EC 3.4.25.1]
  135511183: proteasome subunit beta type-5-like [K02737; EC 3.4.25.1]
  135512982: proteasome subunit beta type-5-like [K02737; EC 3.4.25.1]
  135556334: proteasome subunit beta type-5-like [K02737; EC 3.4.25.1]
  135558268: proteasome subunit beta type-5-like [K02737; EC 3.4.25.1]
  135544245: proteasome subunit beta type-6-like [K02738; EC 3.4.25.1]
  135549974: proteasome subunit beta type-6-B like protein-like [K02738; EC 3.4.25.1]
  135550373: proteasome subunit beta type-6-like isoform X1 [K02738; EC 3.4.25.1]
  psmb12 (135552225): (RefSeq) proteasome 20S subunit beta 12 [K02738; EC 3.4.25.1]
  psmb7 (135518315): (RefSeq) proteasome subunit beta type-7 [K02739; EC 3.4.25.1]
  135549950: proteasome subunit beta type-7-like [K02739; EC 3.4.25.1]
  135549971: proteasome subunit beta type-7-like [K02739; EC 3.4.25.1]
  135552196: proteasome subunit beta type-7-like [K02739; EC 3.4.25.1]
  135552224: proteasome subunit beta type-7-like [K02739; EC 3.4.25.1]
  135549972: proteasome subunit beta type-8-like [K02740; EC 3.4.25.1]
  135552221: proteasome subunit beta type-8-like [K02740; EC 3.4.25.1]
  psmb9a (135552223): (RefSeq) proteasome subunit beta type-9 [K02741; EC 3.4.25.1]
  135543477: 26S proteasome non-ATPase regulatory subunit 14 [K03030]
  psmd8 (135546734): 26S proteasome regulatory subunit N12 [K03031]
  135512535: 26S proteasome non-ATPase regulatory subunit 1 [K03032]
  135525065: 26S proteasome non-ATPase regulatory subunit 1 [K03032]
  135505030: 26S proteasome non-ATPase regulatory subunit 11B-like [K03036]
  135540131: 26S proteasome non-ATPase regulatory subunit 6-like [K03037]
  135503634: 26S proteasome non-ATPase regulatory subunit 7 [K03038]
  135531130: 26S proteasome non-ATPase regulatory subunit 13-like [K03039]
  psmc2 (135515637): 26S proteasome regulatory subunit T1 [K03061]
  135525704: 26S proteasome regulatory subunit 4-like [K03062]
  psmc6 (135505800): 26S proteasome regulatory subunit 10B [K03064]
  135505138: 26S proteasome regulatory subunit T5 [K03065]
  psmc3 (135547120): 26S proteasome regulatory subunit T5 [K03065]
  psmc5 (135504787): 26S proteasome regulatory subunit T6 [K03066]
  135523939: 26S proteasome regulatory subunit T6 [K03066]
  135528647: interferon gamma 1-like [K04687]
  135528648: interferon gamma 1-like [K04687]
  135528649: interferon gamma 1-like [K04687]
  135537766: interferon gamma 1-like [K04687]
  135537771: interferon gamma 1-like [K04687]
  135537772: interferon gamma 1-like [K04687]
  135537773: interferon gamma 1-like [K04687]
  adrm1 (135527701): 26S proteasome regulatory subunit N13 [K06691]
  135528297: 26S proteasome regulatory subunit N13 [K06691]
  psmf1 (135542359): proteasome inhibitor subunit 1 (PI31) [K06700]
  135549646: 26S proteasome complex subunit SEM1-like [K10881]
  sem1 (135551810): (RefSeq) 26S proteasome complex subunit SEM1 [K10881]
  135506816: proteasome subunit beta type-11-like [K11598; EC 3.4.25.1]
  135511472: proteasome subunit beta type-11-like [K11598; EC 3.4.25.1]

The pathway described above: Proteasome - Oncorhynchus masou masou (cherry salmon)
KEGG pathway omm03050
Class: Genetic Information Processing > Folding, sorting and degradation

The proteasome is a protein-destroying apparatus involved in many essential cellular functions, such as regulation of cell cycle, cell differentiation, signal transduction pathways, antigen processing for appropriate immune responses, stress signaling, inflammatory responses, and apoptosis. It is capable of degrading a variety of cellular proteins in a rapid and timely fashion and most substrate proteins are modified by ubiquitin before their degradation by the proteasome. The proteasome is a large protein complex consisting of a proteolytic core called the 20S particle and ancillary factors that regulate its activity in various ways. The most common form is the 26S proteasome containing one 20S core particle and two 19S regulatory particles that enable the proteasome to degrade ubiquitinated proteins by an ATP-dependent mechanism. Another form is the immunoproteasome containing two 11S regulatory particles, PA28 alpha and PA28 beta, which are induced by interferon gamma under the conditions of intensified immune response. Other regulatory particles include PA28 gamma and PA200. Although PA28 gamma also belongs to a family of activators of the 20S proteasome, it is localized within the nucleus and forms a homoheptamer. PA28 gamma has been implicated in the regulation of cell cycle progression and apoptosis. PA200 has been identified as a large nuclear protein that stimulates proteasomal hydrolysis of peptides.
